Selenocysteinyl-tRNA(Sec) biosynthesis in Marihabitans asiaticum

Class: Aminoacyl-tRNA biosynthesis. Proteins placed by automatic annotation (unreviewed entries).

Sub-pathway: L-seryl-tRNA(Sec) from L-serine and tRNA(Sec)
Step 1 of 1: serine--tRNA ligase (EC 6.1.1.11). Genes: serS (FB557_0459, A0A560WGV3)
  tRNA(Sec) + L-serine + ATP = L-seryl-tRNA(Sec) + AMP + diphosphate + H(+) [RHEA:42580]
  tRNA(Ser) + L-serine + ATP = L-seryl-tRNA(Ser) + AMP + diphosphate + H(+) [RHEA:12292]

Sub-pathway: selenocysteinyl-tRNA(Sec) from L-seryl-tRNA(Sec) (bacterial route)
Step 1 of 1: L-seryl-tRNA(Sec) selenium transferase (EC 2.9.1.1). Genes: selA (FB557_1588, A0A560WEX4)
  L-seryl-tRNA(Sec) + selenophosphate + H(+) = L-selenocysteinyl-tRNA(Sec) + phosphate [RHEA:22728]
